L-arabinose degradation via L-ribulose in Megasphaera stantonii

Class: Carbohydrate degradation. Proteins placed by automatic annotation (unreviewed entries).

Sub-pathway: D-xylulose 5-phosphate from L-arabinose (bacterial route)
Step 1 of 3: L-arabinose isomerase (EC 5.3.1.4). Genes: araA (DKB62_10115, A0A346B196)
  beta-L-arabinopyranose = L-ribulose [RHEA:14821]
